# Protein biosynthesis > organelle machinery > translation termination > peptide chain release factor (PrfA)

Organism: Digitaria exilis
Source: MapMan bin assignment (PLAZA 5.0)

Genes assigned to this bin (3):
- Dexi3A01G0010450
- Dexi3B01G0010630
- Dexi8B01G0015160

Identifier: 17.7.5.1
Parent bin: Protein biosynthesis > organelle machinery > translation termination
